# Cell cycle organisation > cell cycle control > cyclin-dependent regulation > cyclin activities > cyclin (CYCP)

Organism: Olea europaea
Source: MapMan bin assignment (PLAZA 5.0)

Genes assigned to this bin (10):
- Oeu000002.1
- Oeu006081.1
- Oeu011082.1
- Oeu018079.1
- Oeu022157.1
- Oeu026428.1
- Oeu032190.1
- Oeu037437.1
- Oeu046441.1
- Oeu051916.2

Identifier: 13.1.1.1.7
Parent bin: Cell cycle organisation > cell cycle control > cyclin-dependent regulation > cyclin activities
